Organism: Solanum lycopersicum
Source: MapMan bin assignment (MapMan store resource 539)

Genes assigned to this bin (2):
- LOC101252938 (plastid-specific 50S ribosomal protein 5-like)
- LOC101259205 (large ribosomal subunit protein cL37 alpha)

MapMan bin: Protein biosynthesis > organelle machinery > plastidial ribosome biogenesis > large ribosomal subunit proteome > component cL37
Identifier: 17.6.2.2.32
Parent bin: Protein biosynthesis > organelle machinery > plastidial ribosome biogenesis > large ribosomal subunit proteome
